Target: Myo10
Organism: Rattus norvegicus (translated from human by orthology)
Evidence: text mining, prediction, high-throughput screens or automatic expansion of pathway diagrams; not curated as such by hand
Identifier: D3ZJP6
Protein name: Unconventional myosin-X

Text-mined or predicted regulation:
Egf acts on Myo10 [BEL-Large-Corpus; PMID 17081983]
Esr1 regulates transcription of Myo10 [HTRIdb, PAZAR, DoRothEA confidence D; PMID 18414489]
Transcription factors without a cited paper, each regulates transcription of Myo10: A0A8I5ZMQ8, Egr1, Ets1, Foxa1, Gata2, Gata3, Hnf4a, Mitf, Prdm14, Runx1, Spi1 [PAZAR, DoRothEA confidence D]; A6I0N3, A6ILF7, A6K4S7, Atf2, Atf4, B0BMU5, Cdx2, Creb1, Fli1, Foxp1, Gata6, Lef1, Mbd1, Myod1, Ncoa2, Ncoa3, Nr2f6, Pax8, Pgr, Pou2f1, Pou4f2, Rara, Sox13, Sp4, Tcf7l2, Tp63, Znf143 [ReMap, DoRothEA confidence D]; A6IHU9, Tfap2c [PAZAR, ReMap, DoRothEA confidence B]; Nr5a2 [ARACNe-GTEx, ReMap, DoRothEA confidence C]
Phosphorylation at Ser961 by Egf [BEL-Large-Corpus; PMID 17081983]
Phosphorylation at Ser964 by Egf [BEL-Large-Corpus; PMID 17081983]
Phosphorylation at Ser971 by Egf [BEL-Large-Corpus; PMID 17081983]